# Gid4
Organism: Rattus norvegicus (translated from human by orthology)
Evidence: text mining, prediction, high-throughput screens or automatic expansion of pathway diagrams; not curated as such by hand
Identifier: A0A8I6AAM6

Text-mined or predicted regulation:
1. A6HC66 regulates transcription of Gid4 [PAZAR, DoRothEA confidence D; PMID 21447827]
2. Transcription factors without a cited paper, each regulates transcription of Gid4: A0A8I5ZMQ8, E2f4, Egr1, Ets1, Gata2, Hnf4a [PAZAR, DoRothEA confidence D]; Spi1 [JASPAR, PAZAR, DoRothEA confidence C]